Adenosylcobalamin biosynthesis in Propioniciclava flava

Class: Cofactor biosynthesis. Proteins placed by automatic annotation (unreviewed entries).

Sub-pathway: cob(II)yrinate a,c-diamide from precorrin-2 (aerobic route)
Step 9 of 10: hydrogenobyrinic acid a,c-diamide synthase (glutamine-hydrolyzing) (EC 6.3.5.9). Genes: cobB (C1706_11845, A0A4Q2EGQ8)
  hydrogenobyrinate + 2 L-glutamine + 2 ATP + 2 H2O = hydrogenobyrinate a,c-diamide + 2 L-glutamate + 2 ADP + 2 phosphate + 2 H(+) [RHEA:12544]

Sub-pathway: adenosylcobalamin from cob(II)yrinate a,c-diamide
Step 2 of 7: corrinoid adenosyltransferase (EC 2.5.1.17). Genes: C1706_00655 (A0A4Q2EJF4)
  2 cob(II)alamin + reduced [electron-transfer flavoprotein] + 2 ATP = 2 adenosylcob(III)alamin + 2 triphosphate + oxidized [electron-transfer flavoprotein] + 3 H(+) [RHEA:28671]
  2 cob(II)yrinate a,c diamide + reduced [electron-transfer flavoprotein] + 2 ATP = 2 adenosylcob(III)yrinate a,c-diamide + 2 triphosphate + oxidized [electron-transfer flavoprotein] + 3 H(+) [RHEA:11528]
Step 5 of 7: adenosylcobinamide-phosphate guanylyltransferase (EC 2.7.7.62); adenosylcobinamide kinase (EC 2.7.1.156). Genes: C1706_13415 (A0A4V1Q732)
  adenosylcob(III)inamide phosphate + GTP + H(+) = adenosylcob(III)inamide-GDP + diphosphate [RHEA:22712]
  adenosylcob(III)inamide + GTP = adenosylcob(III)inamide phosphate + GDP + H(+) [RHEA:15765]
  adenosylcob(III)inamide + ATP = adenosylcob(III)inamide phosphate + ADP + H(+) [RHEA:15769]
Step 7 of 7: adenosylcobinamide-GDP ribazoletransferase (EC 2.7.8.26). Genes: cobS (C1706_13420, A0A4Q2EDE9)
  alpha-ribazole + adenosylcob(III)inamide-GDP = adenosylcob(III)alamin + GMP + H(+) [RHEA:16049]
  alpha-ribazole 5'-phosphate + adenosylcob(III)inamide-GDP = adenosylcob(III)alamin 5'-phosphate + GMP + H(+) [RHEA:23560]

Not placed at a step:
Other members. Genes: C1706_12040 (A0A4Q2ECW5), C1706_12045 (A0A4Q2EDY8), C1706_12035 (A0A4Q2EDY9), C1706_12055 (A0A4Q2EEL1), cbiN (C1706_11835, A0A4Q2EEZ7), C1706_12105 (A0A4Q2EFN6), cobQ (C1706_11585, A0A4Q2EG40), cbiM (C1706_11840, A0A4Q2EG50), cobD (C1706_06485, A0A4Q2EHB0)
